A KEGG organism pathway
Organism: Mangrovibacillus cuniculi (Prokaryotes > Bacteria > Bacilli > Mangrovibacillus)
Genes are placed on KEGG's reference pathway by orthology. The organism may not use every step.

Reaction sequence 1:
(1) L-Glutamyl-tRNA(Glu) => (S)-4-Amino-5-oxopentanoate. L-Glutamyl-tRNA(Glu) + NADPH + H+ <=> (S)-4-Amino-5-oxopentanoate + tRNA(Glu) + NADP+ (R04109, EC 1.2.1.70). Catalysed by glutamyl-tRNA reductase: G8O30_08910.
(2) (S)-4-Amino-5-oxopentanoate => 5-Aminolevulinate. 5-Aminolevulinate <=> (S)-4-Amino-5-oxopentanoate (R02272, EC 5.4.3.8). Catalysed by glutamate-1-semialdehyde 2,1-aminomutase: G8O30_01800, hemL (G8O30_08885).
(3) 5-Aminolevulinate => Porphobilinogen. 2 5-Aminolevulinate <=> Porphobilinogen + 2 H2O (R00036, EC 4.2.1.24). Catalysed by porphobilinogen synthase: hemB (G8O30_08890).
(4) Porphobilinogen => Hydroxymethylbilane. 4 Porphobilinogen + H2O <=> Hydroxymethylbilane + 4 Ammonia (R00084, EC 2.5.1.61). Catalysed by hydroxymethylbilane synthase: hemC (G8O30_08900).
(5) Hydroxymethylbilane => Uroporphyrinogen III. Hydroxymethylbilane <=> Uroporphyrinogen III + H2O (R03165, EC 4.2.1.75). Catalysed by uroporphyrinogen-III synthase: G8O30_08895.
(6) Uroporphyrinogen III => Coproporphyrinogen III. Uroporphyrinogen III <=> Coproporphyrinogen III + 4 CO2 (R03197, EC 4.1.1.37). Catalysed by uroporphyrinogen decarboxylase: hemE (G8O30_03055).
(7) Coproporphyrinogen III => Coproporphyrin III. Coproporphyrinogen III + 3 Oxygen <=> Coproporphyrin III + 3 Hydrogen peroxide (R04178, EC 1.3.3.15). Catalysed by protoporphyrinogen/coproporphyrinogen III oxidase: hemY (G8O30_03065).
(8) Coproporphyrin III => Fe-coproporphyrin III. Fe-coproporphyrin III + 2 H+ <=> Coproporphyrin III + Fe2+ (R11329, EC 4.99.1.9). Catalysed by protoporphyrin/coproporphyrin ferrochelatase: hemH (G8O30_03060).
(9) Fe-coproporphyrin III => Heme. Fe-coproporphyrin III + 2 Hydrogen peroxide <=> Heme + 2 CO2 + 4 H2O (R11522, EC 1.3.98.5). Catalysed by hydrogen peroxide-dependent heme synthase: G8O30_12755.

Reaction sequence 2 (genes listed for only part of it):
(1) L-Glutamate => L-Glutamyl-tRNA(Glu). Reaction R05578. No gene is listed for this step.
(2) L-Glutamyl-tRNA(Glu) => (S)-4-Amino-5-oxopentanoate. Reaction R04109 (G8O30_08910), as in step 1 of reaction sequence 1.
(3) (S)-4-Amino-5-oxopentanoate => 5-Aminolevulinate. Reaction R02272 (G8O30_01800, hemL), as in step 2 of reaction sequence 1.
(4) 5-Aminolevulinate => Porphobilinogen. Reaction R00036 (hemB), as in step 3 of reaction sequence 1.
(5) Porphobilinogen => Hydroxymethylbilane. Reaction R00084 (hemC), as in step 4 of reaction sequence 1.
(6) Hydroxymethylbilane => Uroporphyrinogen III. Reaction R03165 (G8O30_08895), as in step 5 of reaction sequence 1.
(7) Uroporphyrinogen III => Coproporphyrinogen III. Reaction R03197 (hemE), as in step 6 of reaction sequence 1.
(8) Coproporphyrinogen III => Protoporphyrinogen IX. Coproporphyrinogen III + 2 S-Adenosyl-L-methionine <=> Protoporphyrinogen IX + 2 CO2 + 2 L-Methionine + 2 5'-Deoxyadenosine (R06895, EC 1.3.98.3). Catalysed by oxygen-independent coproporphyrinogen III oxidase: G8O30_02880.
(9) Protoporphyrinogen IX => Protoporphyrin. Protoporphyrinogen IX + 3 Oxygen <=> Protoporphyrin + 3 Hydrogen peroxide (R03222, EC 1.3.3.4). Catalysed by protoporphyrinogen/coproporphyrinogen III oxidase: hemY.
(10) Protoporphyrin => Heme. Protoporphyrin + Fe2+ <=> Heme + 2 H+ (R00310, EC 4.98.1.1). Catalysed by protoporphyrin/coproporphyrin ferrochelatase: hemH.

Further reactions:
  Cob(II)yrinate a,c diamide => Adenosyl cobyrinate a,c diamide. 2 ATP + 2 Cob(II)yrinate a,c diamide + [Reduced NADPH---hemoprotein reductase] <=> 2 Triphosphate + 2 Adenosyl cobyrinate a,c diamide + [Oxidized NADPH---hemoprotein reductase] (R12184, EC 2.5.1.17). Catalysed by cob(I)alamin adenosyltransferase: G8O30_00010, G8O30_01835.
  Cob(I)yrinate a,c diamide => Adenosyl cobyrinate a,c diamide. Cob(I)yrinate a,c diamide + ATP <=> Adenosyl cobyrinate a,c diamide + Triphosphate (R05220, EC 2.5.1.17). Catalysed by cob(I)alamin adenosyltransferase: G8O30_00010, G8O30_01835.
  Uroporphyrinogen I => Coproporphyrinogen I. Uroporphyrinogen I <=> Coproporphyrinogen I + 4 CO2 (R04972, EC 4.1.1.37). Catalysed by uroporphyrinogen decarboxylase: hemE.
  Heme => Heme O. Heme + H2O + trans,trans-Farnesyl diphosphate <=> Heme O + Diphosphate (R07411, EC 2.5.1.141). Catalysed by heme o synthase: G8O30_04205.
  Heme O => Heme A. Heme O + H2O + 2 Acceptor <=> Heme A + 2 Reduced acceptor (R07412, EC 1.17.99.9). Catalysed by heme a synthase: G8O30_04200.
  Cob(I)alamin => Cobamide coenzyme. ATP + Cob(I)alamin <=> Triphosphate + Cobamide coenzyme (R01492, EC 2.5.1.17). Catalysed by cob(I)alamin adenosyltransferase: G8O30_00010, G8O30_01835.
  Cobinamide => Adenosyl cobinamide. ATP + Cobinamide <=> Triphosphate + Adenosyl cobinamide (R07268, EC 2.5.1.17). Catalysed by cob(I)alamin adenosyltransferase: G8O30_00010, G8O30_01835.

Name of this pathway: Porphyrin metabolism - Mangrovibacillus cuniculi
KEGG pathway mcui00860
Class: Metabolism > Metabolism of cofactors and vitamins

Porphyrins are a group of chemical compounds with the backbone ring structure consisting of four linked pyrrole units. Metal complexes of porphyrins, as well as those of corrinoids with the one-carbon shorter ring structure, play important biological roles. They include iron-containing heme, magnesium-containing chlorophyll, nickel-containing coenzyme F430 and cobalt-containing cobamide (such as vitamin B12 coenzyme) as shown in this map.

Modules complete in this genome:
  Heme biosynthesis, bacteria, glutamyl-tRNA => coproporphyrin III => heme (M00926)
